Clusters of the STRING functional association network
Organism: Xenopus tropicalis

Phosphatidylinositol 3-kinase complex, class III: pik3r4, atg14, nrbf2, pik3c3, becn1
Piecemeal microautophagy of the nucleus: ulk1, rb1cc1, atg101, atg13, ULK2
Autophagy - other: atg4a, atg16l2, atg3, wipi2, atg16l1, atg12, gabarapl1, ATG10, atg5, gabarapl2, atg4b
Atg12-Atg5-Atg16 complex, and Atg12 transferase activity: atg16l2, atg3, wipi2, atg16l1, atg12, atg5
This domain is found in various eukaryotic species, particularly in apicomplexans such as Plasmodium falciparum, where it is found in proteins that are important in various parasite-host cell interactions. It is thought to be an RNA-binding domain ..., and PPR repeat: ptcd1, DHX30, fastkd3, ngrn, fastkd2
Autophagy protein Atg8 ubiquitin-like, and NF-kappa-B essential modulator NEMO: optn, sqstm1, map1lc3a, map1lc3c, calcoco2
BNIP3, and Bcl2-/adenovirus E1B nineteen kDa-interacting protein 2: LOC100492768, aldh3b2-2, bnip3l, bnip3, atcay
Mixed, incl. SNARE associated Golgi protein, and DOR family: tmem41b, LOC100488076, tp53inp2, vmp1, fam183b, TMEM64
Mixed, incl. CD8-positive, alpha-beta T cell activation, and Regulation of toll-like receptor 3 signaling pathway: tbc1d16, ap1s3, LOC100497330, WDFY2, F7C1U7_XENTR, Wdfy4
Mixed, incl. ESCRT complex, and BRO1-like domain: rad54l2-2, sorcs3, LOC100216037, pdcd6ip, vps28, rhpn1, trpv4l.3, vps36, vps25, c17orf75, mvb12b, brox, ZFYVE1, vta1, chmp3-2, sh3rf2, vps4a, hgs, vps37b, cc2d1a, chmp2b, ubap1, stam2, vps37a, chmp1a, COL4A5, chmp6, LOC100494493, uevld, tsg101, tbc1d23, VPS37D, fam91a1, ist1, vps4b, LOC101734947, zfyve1l, rhpn2, tm9sf1, chmp3, golga4, chmp7, chmp1b, chmp2a, ptpn23, KIAA0319L, tbxt, chmp5, chmp4b, mvb12a, mia2, snf8, stam, BAG4, camkv, CHMP4C
Mixed, incl. ESCRT complex, and BRO1-like domain: rad54l2-2, sorcs3, LOC100216037, pdcd6ip, vps28, rhpn1, trpv4l.3, vps36, vps25, mvb12b, ZFYVE1, vta1, chmp3-2, sh3rf2, vps4a, hgs, vps37b, chmp2b, ubap1, stam2, vps37a, chmp1a, COL4A5, chmp6, LOC100494493, uevld, tsg101, VPS37D, ist1, vps4b, LOC101734947, zfyve1l, rhpn2, tm9sf1, chmp3, chmp7, chmp1b, chmp2a, ptpn23, tbxt, chmp5, chmp4b, mvb12a, snf8, stam, camkv, CHMP4C
ESCRT complex, and Viral budding: sorcs3, LOC100216037, pdcd6ip, vps28, trpv4l.3, vps36, vps25, mvb12b, ZFYVE1, vta1, chmp3-2, vps4a, hgs, vps37b, chmp2b, ubap1, stam2, vps37a, chmp1a, COL4A5, chmp6, uevld, tsg101, VPS37D, ist1, vps4b, LOC101734947, zfyve1l, tm9sf1, chmp3, chmp7, chmp1b, chmp2a, ptpn23, tbxt, chmp5, chmp4b, mvb12a, snf8, stam, camkv, CHMP4C
ESCRT complex, and Viral budding: LOC100216037, pdcd6ip, vps28, vps36, vps25, mvb12b, ZFYVE1, vta1, chmp3-2, vps4a, hgs, vps37b, chmp2b, stam2, vps37a, chmp1a, chmp6, uevld, tsg101, VPS37D, ist1, vps4b, LOC101734947, zfyve1l, tm9sf1, chmp7, chmp1b, chmp2a, ptpn23, chmp5, chmp4b, mvb12a, snf8, stam, CHMP4C
ESCRT complex, and Viral budding: LOC100216037, pdcd6ip, vps28, vps36, vps25, mvb12b, vta1, chmp3-2, vps4a, vps37b, chmp2b, vps37a, chmp1a, chmp6, uevld, tsg101, VPS37D, ist1, vps4b, LOC101734947, chmp7, chmp1b, chmp2a, chmp5, chmp4b, mvb12a, snf8, CHMP4C
Snf7, and Multivesicular body assembly: LOC100216037, vta1, chmp3-2, vps4a, chmp2b, chmp1a, ist1, vps4b, chmp1b, chmp2a, chmp5
Multivesicular body assembly, and Snf7: vta1, vps4a, vps4b, chmp1b, chmp5
ESCRT I complex, and ESCRT II complex: vps28, vps36, vps25, mvb12b, vps37b, vps37a, chmp6, uevld, tsg101, VPS37D, LOC101734947, mvb12a, snf8
ESCRT I complex: vps28, mvb12b, vps37b, tsg101, VPS37D
ESCRT II complex: vps36, vps25, chmp6, LOC101734947, snf8
ESCRT-0 complex, and ALIX V-shaped domain binding to HIV: hgs, stam2, tm9sf1, ptpn23, stam
Mixed, incl. C-terminal tandem repeated domain in type 4 procollagens, and Repeats in polycystic kidney disease 1 (PKD1) and other proteins: sorcs3, ubap1, COL4A5, chmp3, tbxt
BRO1-like domain, and ATPase ARIP4-like: rad54l2-2, rhpn1, sh3rf2, LOC100494493, rhpn2
Vesicle tethering to Golgi, and golgin-97, RanBP2alpha,Imh1p and p230/golgin-245: c17orf75, tbc1d23, fam91a1, golga4, KIAA0319L
Mixed, incl. Retromer complex, and COMM domain: stk19, commd2, vps35l, washc1, vps26a, washc3, galns-2, vps35, ccdc93, snx17, commd8, snx5, ing5-2, washc2a, washc4, ENSXETP00000017096, snx30, SNX27, Dact3, OTULIN, ccdc22, snx10, SNX1, hs1bp3, SNX8, SH3PXD2A, vps26b, snx31, snx12, snx21, zdhhc14, FAM13B, ENSXETP00000034924, snx3, vps26c, commd9, vps29, commd10, SNX2, pxk, tc2n, fkbp15, commd5, commd1, snx7, COMMD3, snx6, tbc1d5, washc5
Mixed, incl. Retromer complex, and COMM domain: stk19, commd2, vps35l, washc1, vps26a, washc3, galns-2, vps35, ccdc93, snx17, commd8, snx5, ing5-2, washc2a, washc4, ENSXETP00000017096, snx30, SNX27, Dact3, OTULIN, ccdc22, SNX1, SNX8, vps26b, snx31, snx12, zdhhc14, ENSXETP00000034924, snx3, vps26c, commd9, vps29, commd10, SNX2, fkbp15, commd5, commd1, snx7, COMMD3, snx6, tbc1d5, washc5
Mixed, incl. Retromer complex, and WASH complex: washc1, vps26a, washc3, galns-2, vps35, snx17, snx5, ing5-2, washc2a, washc4, ENSXETP00000017096, snx30, SNX27, Dact3, OTULIN, SNX1, SNX8, vps26b, snx12, zdhhc14, ENSXETP00000034924, snx3, vps29, SNX2, fkbp15, snx7, snx6, tbc1d5, washc5
Retromer complex, and WASH complex: washc1, vps26a, washc3, vps35, snx5, ing5-2, washc2a, washc4, snx30, SNX27, OTULIN, SNX1, vps26b, snx12, ENSXETP00000034924, snx3, vps29, SNX2, fkbp15, snx7, snx6, tbc1d5, washc5
Retromer complex, and PX domain: vps26a, vps35, snx5, snx30, SNX27, OTULIN, SNX1, vps26b, snx12, ENSXETP00000034924, snx3, vps29, SNX2, fkbp15, snx7, snx6, tbc1d5
Retromer complex, and Vps5 C terminal like: vps26a, vps35, snx5, SNX1, vps26b, snx12, snx3, vps29, SNX2, snx7, snx6, tbc1d5
Retromer complex: vps26a, vps35, SNX1, vps26b, vps29, SNX2
WASH complex: washc1, washc3, washc2a, washc4, washc5
COMM domain, and Arrestin (or S-antigen), N-terminal domain: commd2, vps35l, ccdc93, commd8, ccdc22, vps26c, commd9, commd10, commd5, commd1, COMMD3
COMM domain: commd2, commd9, commd10, commd5, COMMD3
Mixed, incl. Negative regulation of sodium ion transmembrane transport, and Arrestin (or S-antigen), N-terminal domain: vps35l, ccdc93, ccdc22, vps26c, commd1
Mixed, incl. Osteoclast fusion, and Sorting nexin-10/11: snx10, hs1bp3, SH3PXD2A, snx21, FAM13B, pxk, tc2n
Voltage-gated calcium channel complex, and Protein phosphatase type 2A complex: RASGRP2, ppp2r5b, stac3, ank3, cacnb3, cacng6, CACNA1A, ppp2r1a, ppp2r5a, cacng2, LOC100493516, cacng3, pdgfb, CACNA2D2, rasgrp4, Cacna1b, ppp2r2c, cacng7, cacng1, fes, rec8, trpc6, ppp2ca, ppp2r5e, bri3, ocel1.2, rasgrp3, ppp2r2b, ocln, ppp2r2d, cacna1s, ppp2r5c, cacnb1, CACNA1C, sgo1, ppp2r3c, CACNB2, rasgrp1, ppp1r1a, cacna2d1
Protein phosphatase type 2A complex, and Voltage-gated calcium channel complex: RASGRP2, ppp2r5b, cacnb3, cacng6, CACNA1A, ppp2r1a, ppp2r5a, cacng3, pdgfb, CACNA2D2, rasgrp4, Cacna1b, ppp2r2c, cacng7, cacng1, fes, rec8, ppp2ca, ppp2r5e, ocel1.2, rasgrp3, ppp2r2b, ocln, ppp2r2d, ppp2r5c, CACNA1C, sgo1, ppp2r3c, rasgrp1, ppp1r1a
Protein phosphatase type 2A complex, and Occludin homology domain: ppp2r5b, ppp2r1a, ppp2r5a, pdgfb, ppp2r2c, fes, rec8, ppp2ca, ppp2r5e, ocel1.2, ppp2r2b, ocln, ppp2r2d, ppp2r5c, sgo1, ppp2r3c, ppp1r1a
Protein phosphatase type 2A complex, and Occludin homology domain: ppp2r5b, ppp2r1a, pdgfb, ppp2r2c, ppp2ca, ocel1.2, ppp2r2b, ocln, ppp2r2d, ppp2r3c, ppp1r1a
Protein phosphatase 2A regulatory subunit PR55, and HEAT repeats: ppp2r1a, pdgfb, ppp2r2c, ppp2ca, ppp2r2b, ppp2r2d
